A KEGG organism pathway
Organism: Bradyrhizobium barranii subsp. barranii (Prokaryotes > Bacteria > Alphaproteobacteria > Bradyrhizobium)
Projected from a reference pathway through KEGG orthologs, so not all of it need apply to this organism.

[Reaction sequence 1]
Step 1: 5-Phospho-alpha-D-ribose 1-diphosphate + L-Glutamine => 5-Phosphoribosylamine. 5-Phosphoribosylamine + Diphosphate + L-Glutamate <=> L-Glutamine + 5-Phospho-alpha-D-ribose 1-diphosphate + H2O (R01072, EC 2.4.2.14). Catalysed by amidophosphoribosyltransferase: purF (J4G43_022935).
Step 2: 5-Phosphoribosylamine => 5'-Phosphoribosylglycinamide. ATP + 5-Phosphoribosylamine + Glycine <=> ADP + Orthophosphate + 5'-Phosphoribosylglycinamide (R04144, EC 6.3.4.13). Catalysed by phosphoribosylamine---glycine ligase: purD (J4G43_008390).
Step 3: 5'-Phosphoribosylglycinamide => 5'-Phosphoribosyl-N-formylglycinamide. 10-Formyltetrahydrofolate + 5'-Phosphoribosylglycinamide <=> Tetrahydrofolate + 5'-Phosphoribosyl-N-formylglycinamide (R04325, EC 2.1.2.2). Catalysed by phosphoribosylglycinamide formyltransferase 1: purN (J4G43_023425).
Step 4: 5'-Phosphoribosyl-N-formylglycinamide => 2-(Formamido)-N1-(5'-phosphoribosyl)acetamidine. ATP + 5'-Phosphoribosyl-N-formylglycinamide + L-Glutamine + H2O <=> ADP + Orthophosphate + 2-(Formamido)-N1-(5'-phosphoribosyl)acetamidine + L-Glutamate (R04463, EC 6.3.5.3). Catalysed by phosphoribosylformylglycinamidine synthase subunit PurS: purS (J4G43_034310); phosphoribosylformylglycinamidine synthase subunit PurQ / glutaminase: purQ (J4G43_034300); phosphoribosylformylglycinamidine synthase subunit PurL: purL (J4G43_034275).
Step 5: 2-(Formamido)-N1-(5'-phosphoribosyl)acetamidine => Aminoimidazole ribotide. ATP + 2-(Formamido)-N1-(5'-phosphoribosyl)acetamidine <=> ADP + Orthophosphate + Aminoimidazole ribotide (R04208, EC 6.3.3.1). Catalysed by phosphoribosylformylglycinamidine cyclo-ligase: purM (J4G43_023420).
Step 6: Aminoimidazole ribotide => 5-Carboxyamino-1-(5-phospho-D-ribosyl)imidazole. ATP + Aminoimidazole ribotide + HCO3- <=> ADP + Orthophosphate + 5-Carboxyamino-1-(5-phospho-D-ribosyl)imidazole (R07404, EC 6.3.4.18). Catalysed by 5-(carboxyamino)imidazole ribonucleotide synthase: J4G43_009840.
Step 7: 5-Carboxyamino-1-(5-phospho-D-ribosyl)imidazole <=> 1-(5-Phospho-D-ribosyl)-5-amino-4-imidazolecarboxylate (R07405, EC 5.4.99.18). Catalysed by 5-(carboxyamino)imidazole ribonucleotide mutase: purE (J4G43_009845).
Step 8: 1-(5-Phospho-D-ribosyl)-5-amino-4-imidazolecarboxylate <=> 1-(5'-Phosphoribosyl)-5-amino-4-(N-succinocarboxamide)-imidazole. ATP + 1-(5-Phospho-D-ribosyl)-5-amino-4-imidazolecarboxylate + L-Aspartate <=> ADP + Orthophosphate + 1-(5'-Phosphoribosyl)-5-amino-4-(N-succinocarboxamide)-imidazole (R04591, EC 6.3.2.6). Catalysed by phosphoribosylaminoimidazole-succinocarboxamide synthase: J4G43_000125, J4G43_034315.
Step 9: 1-(5'-Phosphoribosyl)-5-amino-4-(N-succinocarboxamide)-imidazole <=> 1-(5'-Phosphoribosyl)-5-amino-4-imidazolecarboxamide. 1-(5'-Phosphoribosyl)-5-amino-4-(N-succinocarboxamide)-imidazole <=> Fumarate + 1-(5'-Phosphoribosyl)-5-amino-4-imidazolecarboxamide (R04559, EC 4.3.2.2). Catalysed by adenylosuccinate lyase: purB (J4G43_034120).
Step 10: 1-(5'-Phosphoribosyl)-5-amino-4-imidazolecarboxamide => 1-(5'-Phosphoribosyl)-5-formamido-4-imidazolecarboxamide. 10-Formyltetrahydrofolate + 1-(5'-Phosphoribosyl)-5-amino-4-imidazolecarboxamide <=> Tetrahydrofolate + 1-(5'-Phosphoribosyl)-5-formamido-4-imidazolecarboxamide (R04560, EC 2.1.2.3). Catalysed by phosphoribosylaminoimidazolecarboxamide formyltransferase / IMP cyclohydrolase: purH (J4G43_001455).
Step 11: 1-(5'-Phosphoribosyl)-5-formamido-4-imidazolecarboxamide <=> IMP. IMP + H2O <=> 1-(5'-Phosphoribosyl)-5-formamido-4-imidazolecarboxamide (R01127, EC 3.5.4.10). Catalysed by phosphoribosylaminoimidazolecarboxamide formyltransferase / IMP cyclohydrolase: purH.

[Reaction sequence 2 (genes listed for only part of it)]
Step 1: AMP => IMP. Reaction R00181. No gene is listed for this step.
Step 2: IMP => Inosine. IMP + H2O <=> Inosine + Orthophosphate (R01126, EC 3.1.3.5). Catalysed by 5'-nucleotidase: J4G43_014670; 5'/3'-nucleotidase: surE (J4G43_028685).
Step 3: From the substrate of step 1: AMP => Adenosine. AMP + H2O <=> Adenosine + Orthophosphate (R00183, EC 3.1.3.5). Catalysed by 5'-nucleotidase: J4G43_014670; 5'/3'-nucleotidase: surE.
Step 4: Adenosine => Inosine. Adenosine + H2O <=> Inosine + Ammonia (R01560, EC 3.5.4.4). Catalysed by purine-nucleoside/S-methyl-5'-thioadenosine phosphorylase / adenosine deaminase: pgeF (J4G43_008705).
Step 5: Inosine <=> Hypoxanthine. Inosine + Orthophosphate <=> Hypoxanthine + alpha-D-Ribose 1-phosphate (R01863, EC 2.4.2.1). Catalysed by purine-nucleoside/S-methyl-5'-thioadenosine phosphorylase / adenosine deaminase: pgeF.
Step 6: Hypoxanthine => Xanthine. Hypoxanthine + NAD+ + H2O <=> Xanthine + NADH + H+ (R01768, EC 1.17.1.4). Catalysed by xanthine dehydrogenase YagR molybdenum-binding subunit: J4G43_018385; xanthine dehydrogenase YagS FAD-binding subunit: J4G43_011565, J4G43_018390; xanthine dehydrogenase YagT iron-sulfur-binding subunit: J4G43_011560, J4G43_018395.
Step 7: Xanthine => Urate. Xanthine + NAD+ + H2O <=> Urate + NADH + H+ (R02103, EC 1.17.1.4). Catalysed by xanthine dehydrogenase YagR molybdenum-binding subunit: J4G43_018385; xanthine dehydrogenase YagS FAD-binding subunit: J4G43_011565, J4G43_018390; xanthine dehydrogenase YagT iron-sulfur-binding subunit: J4G43_011560, J4G43_018395.

[Reaction sequence 3]
Step 1: IMP => Xanthosine 5'-phosphate. IMP + NAD+ + H2O <=> Xanthosine 5'-phosphate + NADH + H+ (R01130, EC 1.1.1.205). Catalysed by IMP dehydrogenase: guaB (J4G43_022275).
Step 2: Xanthosine 5'-phosphate => GMP. ATP + Xanthosine 5'-phosphate + Ammonia <=> AMP + Diphosphate + GMP (R01230, EC 6.3.5.2). Catalysed by GMP synthase (glutamine-hydrolysing): J4G43_001600, guaA (J4G43_022365). Alternatively: ATP + Xanthosine 5'-phosphate + L-Glutamine + H2O <=> AMP + Diphosphate + GMP + L-Glutamate (R01231, EC 6.3.5.2). Catalysed by GMP synthase (glutamine-hydrolysing): J4G43_001600, guaA.
Step 3: GMP <=> GDP. ATP + GMP <=> ADP + GDP (R00332, EC 2.7.4.8). Catalysed by guanylate kinase: gmk (J4G43_023230).
Step 4: GDP <=> GTP. ATP + GDP <=> ADP + GTP (R00330, EC 2.7.4.6). Catalysed by nucleoside-diphosphate kinase: ndk (J4G43_023380).

[Reaction sequence 4]
Step 1: IMP => N6-(1,2-Dicarboxyethyl)-AMP. GTP + IMP + L-Aspartate <=> GDP + Orthophosphate + N6-(1,2-Dicarboxyethyl)-AMP (R01135, EC 6.3.4.4). Catalysed by adenylosuccinate synthase: J4G43_010120.
Step 2: N6-(1,2-Dicarboxyethyl)-AMP => AMP. N6-(1,2-Dicarboxyethyl)-AMP <=> Fumarate + AMP (R01083, EC 4.3.2.2). Catalysed by adenylosuccinate lyase: purB.
Step 3: AMP <=> ADP. ATP + AMP <=> 2 ADP (R00127, EC 2.7.4.3). Catalysed by adenylate kinase: J4G43_032285.
Step 4: ADP <=> ATP. ATP + NDP <=> ADP + Nucleoside triphosphate (R00331, EC 2.7.4.6). Catalysed by nucleoside-diphosphate kinase: ndk.

[Reaction sequence 5]
Step 1: ADP => dADP. dADP + Thioredoxin disulfide + H2O <=> Thioredoxin + ADP (R02017, EC 1.17.4.1). Catalysed by ribonucleoside-diphosphate reductase alpha chain: J4G43_024595, J4G43_028790; ribonucleoside-diphosphate reductase beta chain: J4G43_028785.
Step 2: dADP <=> dATP. ATP + dADP <=> ADP + dATP (R01137, EC 2.7.4.6). Catalysed by nucleoside-diphosphate kinase: ndk.
Step 3: New starting compound: GDP => dGDP. dGDP + Thioredoxin disulfide + H2O <=> GDP + Thioredoxin (R02019, EC 1.17.4.1). Catalysed by ribonucleoside-diphosphate reductase alpha chain: J4G43_024595, J4G43_028790; ribonucleoside-diphosphate reductase beta chain: J4G43_028785.
Step 4: dGDP <=> dGTP. ATP + dGDP <=> ADP + dGTP (R01857, EC 2.7.4.6). Catalysed by nucleoside-diphosphate kinase: ndk.
Step 5: New starting compound: CDP => dCDP. dCDP + Thioredoxin disulfide + H2O <=> Thioredoxin + CDP (R02024, EC 1.17.4.1). Catalysed by ribonucleoside-diphosphate reductase alpha chain: J4G43_024595, J4G43_028790; ribonucleoside-diphosphate reductase beta chain: J4G43_028785.
Step 6: dCDP => dCTP. ATP + dCDP <=> ADP + dCTP (R02326, EC 2.7.4.6). Catalysed by nucleoside-diphosphate kinase: ndk.
Step 7: New starting compound: UDP => dUDP. dUDP + Thioredoxin disulfide + H2O <=> Thioredoxin + UDP (R02018, EC 1.17.4.1). Catalysed by ribonucleoside-diphosphate reductase alpha chain: J4G43_024595, J4G43_028790; ribonucleoside-diphosphate reductase beta chain: J4G43_028785.
Step 8: dUDP => dUTP. ATP + dUDP <=> ADP + dUTP (R02331, EC 2.7.4.6). Catalysed by nucleoside-diphosphate kinase: ndk.

[Reaction sequence 6]
Step 1: GMP => Guanosine. GMP + H2O <=> Guanosine + Orthophosphate (R01227, EC 3.1.3.5). Catalysed by 5'-nucleotidase: J4G43_014670; 5'/3'-nucleotidase: surE.
Step 2: Guanosine <=> Guanine. Guanosine + Orthophosphate <=> Guanine + alpha-D-Ribose 1-phosphate (R02147, EC 2.4.2.1). Catalysed by purine-nucleoside/S-methyl-5'-thioadenosine phosphorylase / adenosine deaminase: pgeF.
Step 3: Guanine => Xanthine. Guanine + H2O <=> Xanthine + Ammonia (R01676, EC 3.5.4.3). Catalysed by guanine deaminase: guaD (J4G43_021455).
Step 4: Xanthine => Urate. Reaction R02103 (J4G43_018385, J4G43_011565, J4G43_018390, J4G43_011560, J4G43_018395), as in step 7 of reaction sequence 2.

[Reaction sequence 7 (genes listed for only part of it)]
Step 1: Xanthine => Urate. Reaction R02103 (J4G43_018385, J4G43_011565, J4G43_018390, J4G43_011560, J4G43_018395), as in step 7 of reaction sequence 2.
Step 2: Urate => 5-Hydroxyisourate. Urate + NADH + H+ + Oxygen <=> 5-Hydroxyisourate + NAD+ + H2O (R09514, EC 1.14.13.113). Catalysed by FAD-dependent urate hydroxylase: J4G43_019000, J4G43_020265, J4G43_027210.
Step 3: 5-Hydroxyisourate => 5-Hydroxy-2-oxo-4-ureido-2,5-dihydro-1H-imidazole-5-carboxylate. Reaction R06601. No gene is listed for this step.
Step 4: 5-Hydroxy-2-oxo-4-ureido-2,5-dihydro-1H-imidazole-5-carboxylate => (S)-Allantoin. 5-Hydroxy-2-oxo-4-ureido-2,5-dihydro-1H-imidazole-5-carboxylate <=> (S)-Allantoin + CO2 (R06604, EC 4.1.1.97). Catalysed by 2-oxo-4-hydroxy-4-carboxy-5-ureidoimidazoline decarboxylase: uraD (J4G43_036840).
Step 5: (S)-Allantoin <=> Allantoate. (S)-Allantoin + H2O <=> Allantoate (R02425, EC 3.5.2.5). Catalysed by allantoinase: puuE (J4G43_036845).
Step 6: Allantoate <=> Urea. Reaction R02422. No gene is listed for this step.

[Further reactions]
  D-Ribose 5-phosphate => 5-Phospho-alpha-D-ribose 1-diphosphate. ATP + D-Ribose 5-phosphate <=> AMP + 5-Phospho-alpha-D-ribose 1-diphosphate (R01049, EC 2.7.6.1). Catalysed by ribose-phosphate pyrophosphokinase: J4G43_008690.
  1-(5'-Phosphoribosyl)-5-amino-4-imidazolecarboxamide <=> 5-Amino-4-imidazolecarboxyamide. 1-(5'-Phosphoribosyl)-5-amino-4-imidazolecarboxamide + Diphosphate <=> 5-Amino-4-imidazolecarboxyamide + 5-Phospho-alpha-D-ribose 1-diphosphate (R04378, EC 2.4.2.7). Catalysed by adenine phosphoribosyltransferase: J4G43_013695.
  AMP => Adenine. AMP + H2O <=> Adenine + D-Ribose 5-phosphate (R00182, EC 3.2.2.4). Catalysed by AMP nucleosidase: J4G43_048105.
  Adenine => Hypoxanthine. Adenine + H2O <=> Hypoxanthine + Ammonia (R01244, EC 3.5.4.2). Catalysed by adenine deaminase: J4G43_018320.
  dAMP <=> dADP. ATP + dAMP <=> ADP + dADP (R01547, EC 2.7.4.3). Catalysed by adenylate kinase: J4G43_032285.
  dAMP <=> Deoxyadenosine. dAMP + H2O <=> Deoxyadenosine + Orthophosphate (R02088, EC 3.1.3.5, 3.1.3.89). Catalysed by 5'-nucleotidase: J4G43_014670; 5'/3'-nucleotidase: surE; 5'-nucleotidase: J4G43_014075.
  AMP <=> Adenine. AMP + Diphosphate <=> Adenine + 5-Phospho-alpha-D-ribose 1-diphosphate (R00190, EC 2.4.2.7). Catalysed by adenine phosphoribosyltransferase: J4G43_013695.
  Adenosine <=> Adenine. Adenosine + Orthophosphate <=> Adenine + alpha-D-Ribose 1-phosphate (R01561, EC 2.4.2.1). Catalysed by purine-nucleoside/S-methyl-5'-thioadenosine phosphorylase / adenosine deaminase: pgeF.
  Xanthine => Xanthosine 5'-phosphate. Xanthosine 5'-phosphate + Diphosphate <=> Xanthine + 5-Phospho-alpha-D-ribose 1-diphosphate (R02142, EC 2.4.2.22). Catalysed by xanthine phosphoribosyltransferase: gpt (J4G43_033640).
  Xanthosine 5'-phosphate => Xanthosine. Xanthosine 5'-phosphate + H2O <=> Xanthosine + Orthophosphate (R02719, EC 3.1.3.5). Catalysed by 5'-nucleotidase: J4G43_014670; 5'/3'-nucleotidase: surE.
  (S)-Allantoin <=> (R)(-)-Allantoin (R03925, EC 5.1.99.3). Catalysed by allantoin racemase: J4G43_033455.
  Allantoate => (S)-Ureidoglycine. Allantoate + H2O <=> (S)-Ureidoglycine + Ammonia + CO2 (R02423, EC 3.5.3.9). Catalysed by allantoate deiminase: J4G43_036760.
  Urea => HCO3- + Ammonia. Urea + 2 H2O <=> HCO3- + 2 Ammonia (R13420, EC 3.5.1.5). Catalysed by urease subunit alpha: ureC (J4G43_046525), ureC (J4G43_047700); urease subunit beta: J4G43_046535, J4G43_047705; urease subunit gamma: J4G43_046540, J4G43_047715.
  ATP => AMP. ATP + H2O <=> AMP + Diphosphate (R00087, EC 3.6.1.9). Catalysed by nucleoside triphosphate diphosphatase: mazG (J4G43_026520).
  ATP => 3',5'-Cyclic AMP. ATP <=> 3',5'-Cyclic AMP + Diphosphate (R00089, EC 4.6.1.1). Catalysed by adenylate cyclase: J4G43_007750, J4G43_008090, J4G43_011165, J4G43_012845, J4G43_014550, J4G43_026360, J4G43_030540, J4G43_033890, J4G43_048165.
  3',5'-Cyclic AMP => AMP. 3',5'-Cyclic AMP + H2O <=> AMP (R00191, EC 3.1.4.53). Catalysed by 3',5'-cyclic-AMP phosphodiesterase: J4G43_023540.
  ATP => dATP. ATP + Formate <=> dATP + CO2 + H2O (R11634, EC 1.1.98.6). Catalysed by ribonucleoside-triphosphate reductase (formate): J4G43_015055.
  Guanine => GMP. GMP + Diphosphate <=> Guanine + 5-Phospho-alpha-D-ribose 1-diphosphate (R01229, EC 2.4.2.22). Catalysed by xanthine phosphoribosyltransferase: gpt.
  dGTP => dGMP. dGTP + H2O <=> dGMP + Diphosphate (R01855, EC 3.6.1.-). Catalysed by XTP/dITP diphosphohydrolase: rdgB (J4G43_001010).
  dGMP <=> Deoxyguanosine. dGMP + H2O <=> Deoxyguanosine + Orthophosphate (R01968, EC 3.1.3.5, 3.1.3.89). Catalysed by 5'-nucleotidase: J4G43_014670; 5'/3'-nucleotidase: surE; 5'-nucleotidase: J4G43_014075.
  dGMP <=> dGDP. ATP + dGMP <=> ADP + dGDP (R02090, EC 2.7.4.8). Catalysed by guanylate kinase: gmk.
  N6-Succino-2-amino-2'-deoxyadenylate => dZMP. N6-Succino-2-amino-2'-deoxyadenylate <=> dZMP + Fumarate (R12851, EC 4.3.2.2). Catalysed by adenylosuccinate lyase: purB.
  dZMP => dZDP. dZMP + ATP <=> dZDP + ADP (R12852, EC 2.7.4.8). Catalysed by guanylate kinase: gmk.
  dZDP => dZTP. dZDP + ATP <=> dZTP + ADP (R12853, EC 2.7.4.6). Catalysed by nucleoside-diphosphate kinase: ndk.
  dGTP => Deoxyguanosine. dGTP + H2O <=> Deoxyguanosine + Triphosphate (R01856, EC 3.1.5.1). Catalysed by dGTPase: J4G43_028740.
  GTP => GMP. GTP + H2O <=> GMP + Diphosphate (R00426, EC 3.6.1.9). Catalysed by nucleoside triphosphate diphosphatase: mazG.
  GTP => Guanosine 3'-diphosphate 5'-triphosphate. ATP + GTP <=> AMP + Guanosine 3'-diphosphate 5'-triphosphate (R00429, EC 2.7.6.5). Catalysed by GTP diphosphokinase / guanosine-3',5'-bis(diphosphate) 3'-diphosphatase: J4G43_030640.
  Guanosine 3'-diphosphate 5'-triphosphate <=> Guanosine 3',5'-bis(diphosphate). Guanosine 3'-diphosphate 5'-triphosphate + H2O <=> Guanosine 3',5'-bis(diphosphate) + Orthophosphate (R03409, EC 3.6.1.11, 3.6.1.40). Catalysed by exopolyphosphatase / guanosine-5'-triphosphate,3'-diphosphate pyrophosphatase: J4G43_022240, ppx (J4G43_023400).
  Guanosine 3',5'-bis(diphosphate) <=> GDP. Guanosine 3',5'-bis(diphosphate) + H2O <=> GDP + Diphosphate (R00336, EC 3.1.7.2). Catalysed by GTP diphosphokinase / guanosine-3',5'-bis(diphosphate) 3'-diphosphatase: J4G43_030640.
  GTP => 3',5'-Cyclic GMP. GTP <=> 3',5'-Cyclic GMP + Diphosphate (R00434, EC 4.6.1.1). Catalysed by adenylate cyclase: J4G43_007750, J4G43_008090, J4G43_011165, J4G43_012845, J4G43_014550, J4G43_026360, J4G43_030540, J4G43_033890, J4G43_048165.
  GTP => dGTP. GTP + Formate <=> dGTP + CO2 + H2O (R11633, EC 1.1.98.6). Catalysed by ribonucleoside-triphosphate reductase (formate): J4G43_015055.
  IDP <=> ITP. ATP + IDP <=> ADP + ITP (R00722, EC 2.7.4.6). Catalysed by nucleoside-diphosphate kinase: ndk.
  ITP => IMP. ITP + H2O <=> IMP + Diphosphate (R00720, EC 3.6.1.66). Catalysed by XTP/dITP diphosphohydrolase: rdgB; nucleoside triphosphate diphosphatase: mazG.
  alpha-D-Ribose 1-phosphate <=> D-Ribose 5-phosphate (R01057, EC 5.4.2.2). Catalysed by phosphoglucomutase: pgm (J4G43_013145); phosphomannomutase / phosphoglucomutase: J4G43_004200.
  XTP => Xanthosine 5'-phosphate. XTP + H2O <=> Xanthosine 5'-phosphate + Diphosphate (R02720, EC 3.6.1.66). Catalysed by XTP/dITP diphosphohydrolase: rdgB.
  dIDP <=> dITP. ATP + dIDP <=> ADP + dITP (R03530, EC 2.7.4.6). Catalysed by nucleoside-diphosphate kinase: ndk.
  dITP => 2'-Deoxyinosine 5'-phosphate. dITP + H2O <=> 2'-Deoxyinosine 5'-phosphate + Diphosphate (R03531, EC 3.6.1.66). Catalysed by XTP/dITP diphosphohydrolase: rdgB.
  2',3'-Cyclic AMP => 3'-AMP. 2',3'-Cyclic AMP + H2O <=> 3'-AMP (R03537, EC 3.1.4.16). Catalysed by 2',3'-cyclic-nucleotide 2'-phosphodiesterase: J4G43_046165.
  3'-AMP => Adenosine. 3'-AMP + H2O <=> Adenosine + Orthophosphate (R01562, EC 3.1.3.6). Catalysed by 5'/3'-nucleotidase: surE.
  2',3'-Cyclic GMP => Guanosine 3'-phosphate. 2',3'-Cyclic GMP + H2O <=> Guanosine 3'-phosphate (R05135, EC 3.1.4.16). Catalysed by 2',3'-cyclic-nucleotide 2'-phosphodiesterase: J4G43_046165.
  Guanosine 3'-phosphate => Guanosine. Guanosine 3'-phosphate + H2O <=> Guanosine + Orthophosphate (R02148, EC 3.1.3.6). Catalysed by 5'/3'-nucleotidase: surE.
  Sulfate => Adenylyl sulfate. ATP + Sulfate <=> Diphosphate + Adenylyl sulfate (R00529, EC 2.7.7.4). Catalysed by bifunctional enzyme CysN/CysC: cysC (J4G43_046440); sulfate adenylyltransferase subunit 2: J4G43_046435.
  Adenylyl sulfate => 3'-Phosphoadenylyl sulfate. ATP + Adenylyl sulfate <=> ADP + 3'-Phosphoadenylyl sulfate (R00509, EC 2.7.1.25). Catalysed by bifunctional enzyme CysN/CysC: cysC.

Name of this pathway: Purine metabolism - Bradyrhizobium barranii subsp. barranii
KEGG pathway bban00230
Class: Metabolism > Nucleotide metabolism

[Modules complete in this genome]
  De novo purine biosynthesis, PRPP + glutamine => IMP (M00048)
  Adenine ribonucleotide biosynthesis, IMP => ADP,ATP (M00049)
  Guanine ribonucleotide biosynthesis, IMP => GDP,GTP (M00050)
  Deoxyribonucleotide biosynthesis, ADP/GDP/CDP/UDP => dATP/dGTP/dCTP/dUTP (M00053)
  PRPP biosynthesis, ribose-5P => PRPP (M00005)
  Guanine ribonucleotide degradation, GMP => Urate (M00959)
  Adenine ribonucleotide degradation, AMP => Urate (M00958)
